XMP biosynthesis via de novo pathway in Actinomadura litoris

Class: Purine metabolism. Proteins placed by automatic annotation (unreviewed entries).

Sub-pathway: XMP from IMP
Step 1 of 1: IMP dehydrogenase (EC 1.1.1.205). Genes: guaB (GNZ18_28715, A0A7K1L7X8)
  IMP + NAD(+) + H2O = XMP + NADH + H(+) [RHEA:11708]
